Photosystem I in Candidatus Brocadia pituitae

Genome GCA_017347445.1 (Planctomycetota); 2 of 17 orthologous groups present.

- Ycf3, Photosystem I assembly protein Ycf3, contains TPR repeats (COG5713): BPIT_24240 (BBO18132.1, 547 aa), BPIT_26540 (BBO18362.1, 457 aa)
- Ycf37, Photosystem I assembly protein Ycf37, contains TPR repeats (COG5714): BPIT_12690 (BBO16977.1, 249 aa), BPIT_13740 (BBO17082.1, 424 aa), BPIT_13870 (BBO17095.1, 524 aa), BPIT_15400 (BBO17248.1, 349 aa), BPIT_22310 (BBO17939.1, 336 aa), BPIT_26310 (BBO18339.1, 793 aa), BPIT_29120 (BBO18620.1, 444 aa), BPIT_32210 (BBO18929.1, 181 aa)
Not found in this genome: PsaA (COG5701), PsaB (COG5702), PsaC (COG5703), PsaD (COG5704), PsaE (COG5705), PsaF (COG5706), PsaI (COG5707), PsaJ (COG5708), PsaK (COG5709), PsaL (COG5710), PsaM (COG5711), Ycf4 (COG5712), Ycf33 (COG5715), LHCA5 (COG5743), PsaX (COG5745)
